Organism: Massilia atriviolacea. Proteins placed by automatic annotation (unreviewed entries).

Member: apolipoprotein N-acyltransferase (EC 2.3.1.269). Genes: lnt (EJB06_24300, A0A430HG56), lnt (EJB06_04875, A0A430HSG3)
  N-terminal S-1,2-diacyl-sn-glyceryl-L-cysteinyl-[lipoprotein] + a glycerophospholipid = N-acyl-S-1,2-diacyl-sn-glyceryl-L-cysteinyl-[lipoprotein] + a 2-acyl-sn-glycero-3-phospholipid + H(+) [RHEA:48228]

Pathway: lipoprotein biosynthesis (N-acyl transfer) (protein modification) in Massilia atriviolacea.
